One subsystem of EMBL GEMs Actinomyces glycerinitolerans, a genome-scale metabolic model of Actinomyces glycerinitolerans: 8 reactions and 1 gene.
The model file names no subsystems; reactions are grouped by the subsystem or pathway that their identifiers have in BiGG, VMH, KEGG or MetaCyc, so a group may be only a fragment of its pathway.

1. Fatty acid (dodecanoate) transport via facilitated irreversible diffusion (extracellular to periplasm)
   Dodecanoate (n-C12:0) [extracellular space] → Dodecanoate (n-C12:0) [periplasm]

2. Fe-enterobactin transport via ton system (extracellular)
   Fe-enterobactin [extracellular space] + H+ [periplasm] → H+ [cytosol] + Fe-enterobactin [periplasm]

3. 4-hydroxyphenylacetate transport via diffusion (extracellular to periplasm)
   4-Hydroxyphenylacetate [extracellular space] ⇌ 4-Hydroxyphenylacetate [periplasm]
   Genes: WP_073328997.1

4. Octadecenoate (n-C18:1) transport via facilitated irreversible diffusion (extracellular to periplasm)
   Octadecenoate (n-C18:1) [extracellular space] → Octadecenoate (n-C18:1) [periplasm]

5. Protoheme transport irreversible out via diffusion (periplasm to extracellular)
   Protoheme [periplasm] → Protoheme [extracellular space]

6. Salmochelin S4 Fe III transport via ton system extracellular
   H+ [periplasm] + Salmochelin-S4-Fe-III [extracellular space] → H+ [cytosol] + Salmochelin-S4-Fe-III [periplasm]

7. Tetradecanoate transport via facilitated irreversible diffusion (extracellular to periplasm)
   Tetradecanoate (n-C14:0) [extracellular space] → Tetradecanoate (n-C14:0) [periplasm]

8. Tetradecenoate transport via facilitated irreversible diffusion (extracellular to periplasm)
   Tetradecenoate (n-C14:1) [extracellular space] → Tetradecenoate (n-C14:1) [periplasm]

Subsystem: Transport, Outer Membrane